Organism: Profundibacter amoris. Proteins placed by automatic annotation (unreviewed entries).

Sub-pathway: FAD from FMN
Step 1 of 1: FAD synthase (EC 2.7.7.2); riboflavin kinase (EC 2.7.1.26). Genes: BAR1_13220 (A0A347UIX1)
  FMN + ATP + H(+) = FAD + diphosphate [RHEA:17237]
  riboflavin + ATP = FMN + ADP + H(+) [RHEA:14357]

Pathway: FAD biosynthesis (cofactor biosynthesis) in Profundibacter amoris.
